# RNA processing > pre-mRNA splicing > spliceosome-associated non-snRNP MOS4-associated complex (MAC) > associated components > component Bud31

Organism: Capsicum annuum
Source: MapMan bin assignment (PLAZA 5.0)

Genes assigned to this bin (2):
- CAN.G644.17
- CAN.G824.8

Identifier: 16.2.5.2.9
Parent bin: RNA processing > pre-mRNA splicing > spliceosome-associated non-snRNP MOS4-associated complex (MAC) > associated components
